5-methoxycarbonylmethyl-2-thiouridine-tRNA biosynthesis in Letharia columbiana

Class: tRNA modification. Proteins placed by automatic annotation (unreviewed entries).

Member: tRNA carboxymethyluridine synthase (EC 2.3.1.311). Genes: HO173_000463 (A0A8H6LAE1)
  uridine(34) in tRNA + acetyl-CoA + S-adenosyl-L-methionine + H2O = 5-(carboxymethyl)uridine(34) in tRNA + 5'-deoxyadenosine + L-methionine + CoA + 2 H(+) [RHEA:61020]
Other members. Genes: HO173_012454 (A0A8H6FG51), NCS2 (HO173_010215, A0A8H6FN18), HO173_004898 (A0A8H6FYA6), HO173_003761 (A0A8H6G0D3), HO173_000261 (A0A8H6G6S1), URM1 (HO173_000260, A0A8H6G6V7), NCS6 (HO173_003928, A0A8H6L6V3), HO173_000012 (A0A8H6LA88)
